Organism: Anthoceros agrestis
Source: MapMan bin assignment (PLAZA 5.0)

Racemase or epimerase (1):
AagrBONN_evm.TU.Sc2ySwM_228.809

Cis-trans-isomerase (4):
AagrBONN_evm.TU.Sc2ySwM_344.2630, AagrBONN_evm.TU.Sc2ySwM_344.4129, AagrBONN_evm.TU.Sc2ySwM_368.588, AagrBONN_evm.TU.Sc2ySwM_117.689

Intramolecular oxidoreductase (3):
AagrBONN_evm.TU.Sc2ySwM_228.4505, AagrBONN_evm.TU.Sc2ySwM_362.659, AagrBONN_evm.TU.Sc2ySwM_117.3784

Intramolecular transferase (4):
AagrBONN_evm.TU.Sc2ySwM_117.2144, AagrBONN_evm.TU.Sc2ySwM_117.2425, AagrBONN_evm.TU.Sc2ySwM_228.3737, AagrBONN_evm.TU.Sc2ySwM_368.2493

MapMan bin: Enzyme classification > EC_5 isomerases
Identifier: 50.5
Parent bin: Enzyme classification
Child terms with annotated genes: Enzyme classification > EC_5 isomerases > EC_5.1 racemase or epimerase (1); Enzyme classification > EC_5 isomerases > EC_5.2 cis-trans-isomerase (4); Enzyme classification > EC_5 isomerases > EC_5.3 intramolecular oxidoreductase (3); Enzyme classification > EC_5 isomerases > EC_5.4 intramolecular transferase (4)
